Organism: Nitratireductor pacificus pht-3B. Proteins placed by automatic annotation (unreviewed entries).

Sub-pathway: protein N(6)-(lipoyl)lysine from octanoyl-[acyl-carrier-protein]
Step 1 of 2: lipoyl(octanoyl) transferase (EC 2.3.1.181). Genes: lipB (NA2_02992, K2MDE2)
  octanoyl-[ACP] + L-lysyl-[protein] = N(6)-octanoyl-L-lysyl-[protein] + holo-[ACP] + H(+) [RHEA:17665]
Step 2 of 2: lipoyl synthase (EC 2.8.1.8). Genes: lipA (NA2_13305, K2M854)
  [[Fe-S] cluster scaffold protein carrying a second [4Fe-4S](2+) cluster] + N(6)-octanoyl-L-lysyl-[protein] + 2 oxidized [2Fe-2S]-[ferredoxin] + 2 S-adenosyl-L-methionine + 4 H(+) = [[Fe-S] cluster scaffold protein] + N(6)-[(R)-dihydrolipoyl]-L-lysyl-[protein] + 4 Fe(3+) + 2 hydrogen sulfide + 2 5'-deoxyadenosine + 2 L-methionine + 2 reduced [2Fe-2S]-[ferredoxin] [RHEA:16585]

Pathway: protein lipoylation via endogenous pathway (protein modification) in Nitratireductor pacificus pht-3B.
